# Cell wall organisation > cellulose > cellulose synthase complex (CSC) > secondary cell wall CSC

Organism: Brassica napus
Source: MapMan bin assignment (PLAZA 5.0)

Cell wall organisation > cellulose > cellulose synthase complex (CSC) > secondary cell wall CSC > regulatory protein (TED) (3):
- A10p07750
- C06p00330
- C07p00500

Identifier: 21.1.1.5
Parent bin: Cell wall organisation > cellulose > cellulose synthase complex (CSC)
Child terms with annotated genes: Cell wall organisation > cellulose > cellulose synthase complex (CSC) > secondary cell wall CSC > regulatory protein (TED) (3)
